Biotin biosynthesis in Streptomyces showdoensis

Class: Cofactor biosynthesis. Proteins placed by automatic annotation (unreviewed entries).

Sub-pathway: 7,8-diaminononanoate from 8-amino-7-oxononanoate (SAM route)
Step 1 of 1: adenosylmethionine--8-amino-7-oxononanoate transaminase (EC 2.6.1.62). Genes: bioA (VO63_12165, A0A2P2GRV9)
  (8S)-8-amino-7-oxononanoate + S-adenosyl-L-methionine = S-adenosyl-4-methylsulfanyl-2-oxobutanoate + (7R,8S)-7,8-diammoniononanoate [RHEA:16861]

Sub-pathway: biotin from 7,8-diaminononanoate
Step 1 of 2: dethiobiotin synthase (EC 6.3.3.3). Genes: bioD (VO63_12170, A0A2P2GQ66)
  (7R,8S)-7,8-diammoniononanoate + CO2 + ATP = (4R,5S)-dethiobiotin + ADP + phosphate + 3 H(+) [RHEA:15805]
Step 2 of 2: biotin synthase (EC 2.8.1.6). Genes: bioB (VO63_12160, A0A2P2GQ47)
  (4R,5S)-dethiobiotin + (sulfur carrier)-SH + 2 reduced [2Fe-2S]-[ferredoxin] + 2 S-adenosyl-L-methionine = (sulfur carrier)-H + biotin + 2 5'-deoxyadenosine + 2 L-methionine + 2 oxidized [2Fe-2S]-[ferredoxin] [RHEA:22060]
